Cholesterol biosynthesis II (via 24,25-dihydrolanosterol)

Organism: Theobroma cacao
Source: Plant Reactome R-TCA-1119286; GO: obsolete cholesterol biosynthetic process via 24,25-dihydrolanosterol (GO:0033488)

Inferred computationally, by protein orthology, from the curated rice pathway; names of forms and residue numbers follow that pathway's proteins.

Parent pathway: Fatty acid and lipid metabolism

Steps, following the curated links (steps without a link are placed after those that make their inputs):

Reaction 1: 4,4-dimethyl-5alpha-cholesta-8-en-3-beta-ol+O2+NAD(P)H->4alpha-hydroxymethyl-4beta-methyl-5alpha-cholesta-8-en-3beta-ol+H2O+NAD(P)+
Reaction: 4,4-dimethyl-5alpha-cholesta-8-en-3-beta-ol + O2 + NAD(P)H -> 4alpha-hydroxymethyl-4beta-methyl-5alpha-cholesta-8-en-3beta-ol + H2O + NAD(P)+
Location: cytosol
Catalysed by: TCM_041759, C-4 methylsterol oxidase activity (EC 1.14.18.9)
Where:
  NAD(P)H = any of NADH, NADPH
  NAD(P)+ = any of NAD+, NADP+
Followed by: step 2

Reaction 2: 4alpha-hydroxymethyl-4beta-methyl-5alpha-cholesta-8-en-3beta-ol+O2+NAD(P)H->4alpha-formyl-4beta-methyl-5alpha-cholesta-8-en-3beta-ol+H2O+NAD(P)+
Reaction: 4alpha-hydroxymethyl-4beta-methyl-5alpha-cholesta-8-en-3beta-ol + O2 + NAD(P)H -> 4alpha-formyl-4beta-methyl-5alpha-cholesta-8-en-3beta-ol + H2O + NAD(P)+
Location: cytosol
Catalysed by: TCM_041759, C-4 methylsterol oxidase activity (EC 1.14.18.9)
Followed by: step 3

Reaction 3: 4alpha-formyl-4beta-methyl-5alpha-cholesta-8-en-3beta-ol+O2+NAD(P)H->4alpha-carboxy-4beta-methyl-5alpha-cholesta-8-en-3beta-ol+H2O+NAD(P)+
Reaction: 4alpha-formyl-4beta-methyl-5alpha-cholesta-8-en-3beta-ol + O2 + NAD(P)H -> 4alpha-carboxy-4beta-methyl-5alpha-cholesta-8-en-3beta-ol + H2O + NAD(P)+
Location: cytosol
Catalysed by: TCM_041759, C-4 methylsterol oxidase activity (EC 1.14.18.9)

Reaction 4: 4alpha-methyl-cholesta-8-enol+O2+NAD(P)H->4alpha-hydroxymethyl-5alpha-cholesta-8-en-3beta-ol+H2O+NAD(P)+
Reaction: 4alpha-methyl-cholesta-8-enol + O2 + NAD(P)H -> 4alpha-hydroxymethyl-5alpha-cholesta-8-en-3beta-ol + H2O + NAD(P)+
Location: cytosol
Catalysed by: TCM_041759, C-4 methylsterol oxidase activity (EC 1.14.18.9)
Followed by: step 5

Reaction 5: 4alpha-hydroxymethyl-5alpha-cholesta-8-en-3beta-ol+O2+NAD(P)H->4alpha-formyl-5alpha-cholesta-8-en-3beta-ol+H2O+NAD(P)+
Reaction: 4alpha-hydroxymethyl-5alpha-cholesta-8-en-3beta-ol + O2 + NAD(P)H -> 4alpha-formyl-5alpha-cholesta-8-en-3beta-ol + H2O + NAD(P)+
Location: cytosol
Catalysed by: TCM_041759, C-4 methylsterol oxidase activity (EC 1.14.18.9)
Followed by: step 6

Reaction 6: 4alpha-formyl-5alpha-cholesta-8-en-3beta-ol+O2+NAD(P)H->4alpha-carboxy-5alpha-cholesta-8-en-3beta-ol+H2O+NAD(P)+
Reaction: 4alpha-formyl-5alpha-cholesta-8-en-3beta-ol + O2 + NAD(P)H -> 4alpha-carboxy-5alpha-cholesta-8-en-3beta-ol + H2O + NAD(P)+
Location: cytosol
Catalysed by: TCM_041759, C-4 methylsterol oxidase activity (EC 1.14.18.9)

Reaction 7: Farnesyl-diphosphate farnesyltransferase
Reaction: FAPP -> PPi + PSQPP
Location: cytosol
Catalysed by: TCM_006798, obsolete farnesyl-diphosphate farnesyltransferase activity (EC 2.5.1.21)
Where:
  FAPP = 2-trans,6-trans-farnesyl diphosphate(3-)
  PSQPP = presqualene diphosphate
Followed by: step 8

Reaction 8: presqualene diphosphate+NAD(P)H->squalene+NAD(P)++diphosphate
Reaction: PSQPP + NAD(P)H -> SQNE + NAD(P)+ + PPi
Location: cytosol
Catalysed by: TCM_006798, obsolete farnesyl-diphosphate farnesyltransferase activity (EC 2.5.1.21)
Where:
  SQNE = squalene

Reaction 9: zymostenol->lathosterol
Reaction: ZSOL -> lathosterol
Location: cytosol
Catalysed by: TCM_003533, cholestenol delta-isomerase activity (EC 5.3.3.5)
Where:
  ZSOL = zymosterol
  lathosterol = 5alpha-cholest-7-en-3beta-ol

Genes (3): TCM_003533, TCM_006798, TCM_041759